Aromatic Compounds Degradation, B Ketoadipate pathway in Aquimarina spongiae DSM 22623
Subsystem of EMBL GEMs Aquimarina spongiae DSM 22623, a genome-scale metabolic model of Aquimarina spongiae DSM 22623. It holds 4 reactions and 1 gene.
The model file names no subsystems; reactions are grouped by the subsystem or pathway that their identifiers have in BiGG, VMH, KEGG or MetaCyc, so a group may be only a fragment of its pathway.

1. 3-oxoadipate enol-lactone hydrolase, EC 3.1.1.24
   H2O + 5-Oxo-4,5-dihydrofuran-2-acetate → H+ + 3-Oxoadipate  (cytosol)
   Genes: WP_073320784.1

2. 3-oxoadipate CoA-transferase, EC 2.8.3.6
   Succinyl-CoA + 3-Oxoadipate → 3-Oxoadipyl-CoA + Succinate  (cytosol)

3. Protocatechuate 3 4 dioxygenase, EC 1.13.11.3
   O2 + 3,4-Dihydroxybenzoate → 2 H+ + Cis,cis-Butadiene-1,2,4-tricarboxylate  (cytosol)

4. MUCCY kt, EC 5.5.1.2
   H+ + Cis,cis-Butadiene-1,2,4-tricarboxylate → 4-Carboxymuconolactone  (cytosol)